Threonine and Lysine Metabolism in Mycobacterium conspicuum DSM 44136
Subsystem of EMBL GEMs Mycobacterium conspicuum DSM 44136, a genome-scale metabolic model of Mycobacterium conspicuum DSM 44136. It holds 13 reactions and 20 genes.
The model file names no subsystems; reactions are grouped by the subsystem or pathway that their identifiers have in BiGG, VMH, KEGG or MetaCyc, so a group may be only a fragment of its pathway.

1. Aspartate kinase (ASPK), EC 2.7.2.4
   L-Aspartate + ATP <=> 4-Phospho-L-aspartate + ADP  (cytosol)
   Genes: WP_085232651.1

2. Aspartate-semialdehyde dehydrogenase (ASAD), EC 1.2.1.11
   L-Aspartate 4-semialdehyde + Nicotinamide adenine dinucleotide phosphate + Phosphate <=> 4-Phospho-L-aspartate + H+ + Nicotinamide adenine dinucleotide phosphate - reduced  (cytosol)
   Genes: WP_085232652.1

3. L-allo-threonine dehydrogenase (ATHRDHr), EC 1.1.1.381
   L-Allo-threonine + Nicotinamide adenine dinucleotide phosphate <=> L-2-Amino-3-oxobutanoate + H+ + Nicotinamide adenine dinucleotide phosphate - reduced  (cytosol)
   Genes: WP_085234901.1 or WP_085235608.1

4. Homoserine dehydrogenase (NADPH) (HSDy), EC 1.1.1.3
   L-Homoserine + Nicotinamide adenine dinucleotide phosphate <=> L-Aspartate 4-semialdehyde + H+ + Nicotinamide adenine dinucleotide phosphate - reduced  (cytosol)
   Genes: WP_085233250.1

5. Dihydrodipicolinate synthase (DHDPS)
   L-Aspartate 4-semialdehyde + Pyruvate => 2,3-Dihydrodipicolinate + H+ + 2 H2O  (cytosol)
   Genes: WP_071509266.1 or WP_085232502.1 or WP_085233185.1 or WP_085235909.1

6. Dihydrodipicolinate reductase (NADPH) (DHDPRy), EC 1.3.1.26
   2,3-Dihydrodipicolinate + H+ + Nicotinamide adenine dinucleotide phosphate - reduced => Nicotinamide adenine dinucleotide phosphate + 2,3,4,5-Tetrahydrodipicolinate  (cytosol)
   Genes: WP_085232887.1 or WP_085235967.1

7. Tetrahydrodipicolinate succinylase (THDPS), EC 2.3.1.117
   H2O + Succinyl-CoA + 2,3,4,5-Tetrahydrodipicolinate => Coenzyme A + N-Succinyl-2-L-amino-6-oxoheptanedioate  (cytosol)
   Genes: WP_085235346.1

8. Succinyldiaminopimelate transaminase (SDPTA), EC 2.6.1.17
   2-Oxoglutarate + N-Succinyl-LL-2,6-diaminoheptanedioate <=> L-Glutamate + N-Succinyl-2-L-amino-6-oxoheptanedioate  (cytosol)
   Genes: WP_085232085.1 or WP_085235004.1

9. Homoserine kinase (HSK), EC 2.7.1.39
   ATP + L-Homoserine => ADP + H+ + O-Phospho-L-homoserine  (cytosol)
   Genes: WP_085233248.1

10. Threonine synthase (THRS), EC 4.2.3.1
   H2O + O-Phospho-L-homoserine => Phosphate + L-Threonine  (cytosol)
   Genes: WP_085233249.1

11. Succinyl-diaminopimelate desuccinylase (SDPDS), EC 3.5.1.18
   H2O + N-Succinyl-LL-2,6-diaminoheptanedioate => LL-2,6-Diaminoheptanedioate + Succinate  (cytosol)
   Genes: WP_085235347.1

12. Diaminopimelate epimerase (DAPE), EC 5.1.1.7
   LL-2,6-Diaminoheptanedioate <=> Meso-2,6-Diaminoheptanedioate  (cytosol)
   Genes: WP_085235878.1

13. Diaminopimelate decarboxylase (DAPDC), EC 4.1.1.20
   Meso-2,6-Diaminoheptanedioate + H+ => CO2 + L-Lysine  (cytosol)
   Genes: WP_085233251.1 or WP_085233651.1